GDP-L-fucose biosynthesis via de novo pathway in Halosimplex carlsbadense 2-9-1

Class: Nucleotide-sugar biosynthesis. Proteins placed by automatic annotation (unreviewed entries).

Sub-pathway: GDP-L-fucose from GDP-alpha-D-mannose
Step 2 of 2: GDP-L-fucose synthase (EC 1.1.1.271). Genes: fcl (C475_15528, M0CK80)
  GDP-beta-L-fucose + NADP(+) = GDP-4-dehydro-alpha-D-rhamnose + NADPH + H(+) [RHEA:18885]
